Nitrogen metabolism - Phodopus roborovskii (desert hamster)
KEGG pathway prob00910
Organism: Phodopus roborovskii (desert hamster) (Eukaryotes > Animals > Mammals > Rodents)
Genes are placed on KEGG's reference pathway by orthology. The organism may not use every step.
Class: Metabolism > Energy metabolism

The biological process of the nitrogen cycle is a complex interplay among different microorganisms catalyzing different reactions, where nitrogen is found in various oxidation states ranging from +5 in nitrate to -3 in ammonia. The core nitrogen cycle involves four reduction pathways and two oxidation pathways. Nitrogen fixation is the process of reducing atmospheric molecular nitrogen to ammonia, a biologically useful reduced form incorporated into amino acids and other vital compounds. The ability of fixing atmospheric nitrogen by the nitrogenase enzyme complex is present in restricted prokaryotes (diazotrophs). The other reduction pathways are assimilatory nitrate reduction and dissimilatory nitrate reduction both for conversion to ammonia, and denitrification. Denitrification is a respiration in which nitrate or nitrite is reduced as a terminal electron acceptor under low oxygen or anoxic conditions, producing gaseous nitrogen compounds (N2, NO and N2O) to the atmosphere. The two oxidation pathways are nitrification and anaerobic ammonium oxidation (anammox). Nitrification is the oxidation of ammonia (NH3) with oxygen into nitrite followed by the oxidation of nitrite into nitrate. The first step is performed by ammonia-oxidizing microorganisms (e.g., Nitrosomonas and Nitrosococcus) and the second step by nitrite-oxidizing microorganisms (e.g., Nitrobacter). Anammox is a biochemical process of oxidizing ammonium (NH4+) into dinitrogen gas (N2) using nitrite as an electron acceptor. It occurs in the anammoxosome, a membrane bound compartment inside the cytoplasm, of anammox bacteria (e.g., Planctomycetes).

Reactions
- Ammonia => Carbamoyl phosphate. 2 ATP + Ammonia + CO2 + H2O <=> 2 ADP + Orthophosphate + Carbamoyl phosphate (R00149, EC 6.3.4.16). Catalysed by carbamoyl-phosphate synthase (ammonia): Cps1 (127226400).
- Ammonia => L-Glutamine. ATP + L-Glutamate + Ammonia <=> ADP + Orthophosphate + L-Glutamine (R00253, EC 6.3.1.2). Catalysed by glutamine synthetase: Glul (127223425).
- L-Glutamate <=> Ammonia. L-Glutamate + NAD+ + H2O <=> 2-Oxoglutarate + Ammonia + NADH + H+ (R00243, EC 1.4.1.3). Catalysed by glutamate dehydrogenase (NAD(P)+): Glud1 (127238311).
- L-Glutamate <=> Ammonia. L-Glutamate + NADP+ + H2O <=> 2-Oxoglutarate + Ammonia + NADPH + H+ (R00248, EC 1.4.1.3). Catalysed by glutamate dehydrogenase (NAD(P)+): Glud1.
- CO2 => HCO3-. HCO3- + H+ <=> CO2 + H2O (R10092, EC 4.2.1.1). Catalysed by carbonic anhydrase: Ca6 (127213470), 127217741, Ca9 (127224592), 127226934, Ca13 (127231324), Ca1 (127231334), Ca3 (127231345), Ca8 (127231686), Ca12 (127231925), Ca14 (127233010), Ca5a (127234702), 127234727; carbonic anhydrase 2: Ca2 (127231353); carbonic anhydrase 4: Ca4 (127222523).
